DNA replication in Nannocystis exedens

Class: Genetic information processing. Proteins placed by automatic annotation (unreviewed entries).

Member: ribonucleoside-diphosphate reductase (EC 1.17.4.1). Genes: SAMN02745121_04776 (A0A1I2BTN6), SAMN02745121_04775 (A0A1I2BU41)
  a 2'-deoxyribonucleoside 5'-diphosphate + [thioredoxin]-disulfide + H2O = a ribonucleoside 5'-diphosphate + [thioredoxin]-dithiol [RHEA:23252]
